Organism: Malus domestica
Source: MapMan bin assignment (PLAZA 5.0)

Genes assigned to this bin (1):
- MD10G1089100

MapMan bin: External stimuli response > carbon dioxide > sensing and signalling > signal transducer kinase (OST1)
Identifier: 26.2.1.3
Parent bin: External stimuli response > carbon dioxide > sensing and signalling
